Pyrimidine salvage in Pseudomonas putida KT2440

Genome GCF_000007565.2 (Gammaproteobacteria); 6 of 11 orthologous groups present.

- SsnA, Cytosine deaminase (COG0402; EC 3.5.4.1): PP_RS13485 (WP_049588139.1, 457 aa), PP_RS16625 (WP_010954074.1, 413 aa), PP_RS16730 (WP_010954094.1, 476 aa), PP_RS22240 (WP_010955026.1, 434 aa), PP_RS26265 (WP_010955592.1, 454 aa)
- Upp, Uracil phosphoribosyltransferase (COG0035; EC 2.4.2.9): PP_RS03985 (WP_003247366.1, 212 aa)
- PyrR, Uracil phosphoribosyltransferase (COG2065; EC 2.4.2.9): PP_RS16885 (WP_010954122.1, 190 aa), PP_RS26070 (WP_003249313.1, 172 aa)
- NrdB, Ribonucleotide reductase beta subunit (COG0208; EC 1.17.4.1): PP_RS06105 (WP_003254823.1, 416 aa)
- NrdA, Ribonucleotide reductase alpha subunit (COG0209; EC 1.17.4.1): PP_RS06110 (WP_010952332.1, 959 aa)
- URH1, Pyrimidine-specific ribonucleoside hydrolase (COG1957; EC 3.2.2.8): PP_RS12830 (WP_049587632.1, 333 aa)
Not found in this genome: Cdd (COG0295), Udk (COG0572), DeoA (COG0213), Tdk (COG1435), Udp (COG2820)
